Organism: Davidia involucrata
Source: MapMan bin assignment (PLAZA 5.0)

Genes assigned to this bin (2):
- Dinv35345
- Dinv29265

MapMan bin: RNA processing > RNA modification > N6-threonylcarbamoylation > KEOPS/EKC threonylcarbamoyl-AMP synthase complex > component PCC1
Identifier: 16.5.2.2.4
Parent bin: RNA processing > RNA modification > N6-threonylcarbamoylation > KEOPS/EKC threonylcarbamoyl-AMP synthase complex
